Lipid and atherosclerosis - Sus scrofa (pig)
KEGG pathway ssc05417
Organism: Sus scrofa (pig) (Eukaryotes > Animals > Mammals > Artiodactyla)
The steps and any description are KEGG's general ones. This genome's genes are matched to them by orthology.
Class: Human Diseases > Cardiovascular disease

Atherosclerosis is a chronic inflammatory disease marked by a narrowing of the arteries from lipid-rich plaques present within the walls of arterial blood vessels. It represents the root cause of the majority of cardiovascular diseases (CVDs) and their complications, including conditions such as coronary artery disease, myocardial infarction and stroke.  An elevated level of low density lipoprotein (LDL) cholesterol constitutes a major risk factor for genesis of atherosclerosis. LDL can accumulate within the blood vessel wall and undergo modification by oxidation. Oxidized LDL (oxLDL) leads to endothelial dysfunction leading to expression of adhesion molecules and recruitment of monocyte in subendothelial space. The monocytes proliferate, differentiate into macrophages, and take up the lipoproteins, forming cholesterol-engorged "foam cells." With the time, the foam cells die, leaving a 'necrotic core' of crystalline cholesterol and cell debris. Smooth muscle cells proliferate and migrate into the region, laying down a protective cap over the lesion. Lectin-like oxidized low-density lipoprotein receptor-1 (LOX-1), which mediates the recognition and internalization of oxLDL, is involved in all of these events critical in the pathogenesis of atherosclerosis.

Interactions and regulation (reference wiring, genes placed by orthology):
- [Protein]-N(epsilon)-(carboxymethyl)lysine/[Protein]-N(epsilon)-(carboxyethyl)lysine/[Protein]-pyrraline activates OLR1 and AGER.
- AGER indirectly activates Hydrogen peroxide/Superoxide.
- AGER indirectly activates the complex of RAC1 + NOX1/CYBB + CYBA + NCF1 + NCF2 + NCF4.
- The complex of RAC1 + NOX1/CYBB + CYBA + NCF1 + NCF2 + NCF4 activates Hydrogen peroxide/Superoxide.
- Hydrogen peroxide/Superoxide indirectly activates SRC.
- SRC activates RAC1, CDC42 and HRAS/KRAS/NRAS.
- SRC indirectly activates JAK2.
- JAK2 activates STAT3 by phosphorylation.
- HRAS/KRAS/NRAS activates MAPK1/MAPK3 and MAPK13 group (MAPK13, MAPK14, MAPK11, MAPK12).
- MAPK13 group indirectly activates NFKB1/RELA.
- NFKB1/RELA represses expression of NOS3 and BCL2.
- NFKB1/RELA activates SELE, SELP, ICAM1, VCAM1, CCL2, CXCL8, MMP1/MMP3/MMP9, FAS, IL1B2/IL1B, IL6 and TNF.
- MAPK1/MAPK3 indirectly activates NFKB1/RELA.
- CDC42 activates MAP2K4/MAP2K7 and MAP2K3/MAP2K6.
- MAP2K3/MAP2K6 activates MAPK13 group by phosphorylation.
- MAP2K4/MAP2K7 activates MAPK10/MAPK9/MAPK8 by phosphorylation.
- MAPK10/MAPK9/MAPK8 activates FOS/JUN by phosphorylation.
- FOS/JUN induces expression of CCL2, ICAM1 and CXCL8.
- RAC1 activates MAP2K4/MAP2K7 and MAP2K3/MAP2K6.
- OLR1 activates ROCK2.
- OLR1 binds ARHGEF1.
- OLR1 indirectly activates MAPK10/MAPK9/MAPK8, PRKCA and the complex of RAC1 + NOX1/CYBB + CYBA + NCF1 + NCF2 + NCF4.
- ARHGEF1 activates MMP1 and RHOA.
- MMP1 activates RHOA.
- RHOA activates ROCK2.
- ROCK2 inhibits NOS3 by phosphorylation.
- PRKCA indirectly activates POU2F2/POU2F1/POU2F3.
- POU2F2/POU2F1/POU2F3 induces expression of OLR1, CD40 and CD40LG.
- POU2F2/POU2F1/POU2F3 represses expression of CYP1A1 group (CYP1A1, CYP2J34, CYP2J93, CYP2J35, CYP2J33, 110261221 [CYP2J]).
- MAPK10/MAPK9/MAPK8 indirectly inhibits SOD2.
- PIK3CD group (PIK3CD, PIK3CA, PIK3CB, PIK3CG, PIK3R3, PIK3R1, PIK3R2, PIK3R5) activates Phosphatidylinositol-3,4,5-trisphosphate.
- Phosphatidylinositol-3,4,5-trisphosphate activates AKT1/AKT2/AKT3.
- AKT1/AKT2/AKT3 activates BCL2L1 and BCL2.
- AKT1/AKT2/AKT3 activates NOS3 by phosphorylation.
- AKT1/AKT2/AKT3 inhibits BAX and BAD by phosphorylation.
- HSPD1 group (HSPD1, HSPA1L, HSPA8, HSPA1B, HSPA6, HSPA2, HSPA4, HSP90AB1, HSP90AA1, HSP90B1) activates TLR2.
- TLR2 activates the complex of MYD88 + TIRAP.
- NCF1 indirectly activates Hydrogen peroxide/Superoxide.
- LBP binds CD14.
- CD14 activates TLR4.
- TLR4 activates the complex of MYD88 + TIRAP and TICAM2.
- TICAM2 activates TICAM1.
- TICAM1 activates the complex of TRAF3 + MIB2/MIB1.
- The complex of TRAF3 + MIB2/MIB1 activates TANK.
- TANK activates the complex of TBK1 + IKBKE.
- The complex of TBK1 + IKBKE activates IRF7 and IRF3 by phosphorylation.
- IRF7 induces expression of IFNA1 group (IFNA1, IFNB1, IFN-ALPHA-13, IFN-ALPHA-15, 100153325 [IFNA], 100153661 [IFNA], IFN-ALPHA-8, IFN-ALPHA-17, IFN-ALPHA-10, 100156936 [IFNA], IFN-ALPHA-1, IFN-ALPHA-16, IFN-ALPHA-9, IFN-ALPHA-5, IFN-ALPHA-14, IFN-ALPHA-4, IFN-ALPHAOMEGA, 100737904 [IFNA]).
- IRF3 induces expression of IFNA1 group.
- LY96 binds TLR4.
- MYD88 activates the complex of IRAK1 + TRAF6 + IRAK4.
- TRAF6 activates the complex of MAP3K7 + TAB1 + TAB2.
- MAP3K7 activates CHUK/IKBKB/IKBKG, MAP2K3/MAP2K6 and MAP2K4/MAP2K7 by phosphorylation.
- CHUK/IKBKB/IKBKG phosphorylates NFKBIA.
- NFKB1/RELA induces expression of SELE, SELP, ICAM1, VCAM1, CCL2, CXCL8, MMP1/MMP3/MMP9, FAS, IL1B2/IL1B, IL6 and TNF.
- CD36/100511343 [CD36] binds LYN.
- LYN activates PTK2 and VAV3/VAV2/VAV1.
- VAV3/VAV2/VAV1 activates RAC1.
- RAC1 activates the complex of NOX1/CYBB + CYBA + NCF1 + NCF2 + NCF4.
- The complex of PPARG + RXRA/RXRB/RXRG induces expression of CD36/100511343 [CD36] and PPARG.
- TLR2/TLR4/TLR6 activates the complex of MYD88 + TIRAP.
- TLR2/TLR4/TLR6 indirectly activates MAPK1/MAPK3.
- MAPK1/MAPK3 indirectly activates RAP1A/RAP1B.
- RAP1A/RAP1B activates RAC1.
- OLR1 indirectly activates the complex of NOX1/CYBB + CYBA + NCF1 + NCF2 + NCF4.
- CYBA activates Hydrogen peroxide/Superoxide.
- Hydrogen peroxide/Superoxide indirectly activates NFKB1/RELA.
- NFKB1/RELA induces expression of CCL5, CCL3L1/100515857 [CCL3], CXCL2/100525396 [CXCL1_2_3], IL12A/IL12B, NLRP3, IL18 and OLR1.
- MYD88 activates the complex of IRAK1 + TRAF6 + IRAK4.
- Calcium cation activates CAMK2B group (CAMK2B, CAMK2A, CAMK2G, CAMK2D).
- CAMK2B group indirectly activates Hydrogen peroxide.
- TRAF6 activates the complex of MAP3K7 + TAB1 + TAB2.
- The complex of MAP3K7 + TAB1 + TAB2 activates CHUK/IKBKB/IKBKG by phosphorylation.
- NFKBIA dissociates from NFKB1/RELA.
- HSPA5 inhibits ATF6, EIF2AK3 and ERN1.
- ERN1 activates TRAF2.
- TRAF2 activates MAP3K7, MAP3K5 and XBP1.
- MAP3K5 activates MAPK10/MAPK9/MAPK8 by phosphorylation.
- MAP3K7 indirectly activates NFKB1/RELA.
- EIF2AK3 activates EIF2S1.
- EIF2S1 activates ATF4.
- ATF4 induces expression of DDIT3.
- DDIT3 induces expression of ERO1A.
- ERO1A indirectly activates ITPR1.
- NLRP3 binds PYCARD.
- PYCARD binds CASP1.
- CASP1 activates CASP1.
- CASP1 activates IL1B2/IL1B and IL18.
- TNFSF10 activates 100624226 [TNFRSF10A_B]/100737977 [TNFRSF10A_B].
- 100624226 [TNFRSF10A_B]/100737977 [TNFRSF10A_B] indirectly activates CASP8.
- CASP8 activates BID, CASP6, CASP3 and CASP7.
- VLDLR activates PIK3CD group.
- Phosphatidylinositol-3,4,5-trisphosphate activates PDPK1 and PLCB1 group (PLCB1, PLCB2, PLCB4, PLCB3, PLCG1).
- PLCB1 group activates D-myo-Inositol 1,4,5-trisphosphate.
- PDPK1 activates AKT1/AKT2/AKT3.
- AKT1/AKT2/AKT3 inhibits GSK3B by phosphorylation.
- GSK3B inhibits NFATC2 group (NFATC2, NFATC4, NFAT5, NFATC3, NFATC1) by phosphorylation.
- Calcium cation binds CALM1 group (CALM1, CALML4, CALM2, CALML6, CALML5, CALM3).
- CALM1 group activates PPP3CC group (PPP3CC, PPP3CB, PPP3CA, PPP3R2, PPP3R1).
- PPP3CC group activates NFATC2 group by dephosphorylation.
- TNF activates TNFRSF1A.
- TNFRSF1A indirectly activates CASP8.
- FASLG activates FAS.
- FAS indirectly activates CASP8.
- OLR1 indirectly inhibits BCL2.
- OLR1 indirectly induces expression of BAX.
- BCL2 inhibits BAX.
- CYCS group (CYCS, 100519295 [CYC], 100522842 [CYC], 100621347 [CYC]) activates CASP9.
- CYCS group binds APAF1.
- CASP9 activates CASP6, CASP3 and CASP7.

Genes:
- PIK3CD (100518131): phosphatidylinositol 4,5-bisphosphate 3-kinase catalytic subunit delta isoform isoform X1 [K00922; EC 2.7.1.153]
- PIK3CA (100621789): phosphatidylinositol 4,5-bisphosphate 3-kinase catalytic subunit alpha isoform [K00922; EC 2.7.1.153]
- PIK3CB (100622559): phosphatidylinositol 4,5-bisphosphate 3-kinase catalytic subunit beta isoform isoform X1 [K00922; EC 2.7.1.153]
- PIK3CG (396979): phosphatidylinositol 4,5-bisphosphate 3-kinase catalytic subunit gamma isoform [K00922; EC 2.7.1.153]
- PLCG1 (100152497): 1-phosphatidylinositol 4,5-bisphosphate phosphodiesterase gamma-1 isoform X1 [K01116; EC 3.1.4.11]
- CASP1 (397319): caspase-1 [K01370; EC 3.4.22.36]
- MMP1 (397320): interstitial collagenase precursor [K01388; EC 3.4.24.7]
- MMP3 (396769): stromelysin-1 precursor [K01394; EC 3.4.24.17]
- MMP9 (654325): matrix metalloproteinase-9 precursor [K01403; EC 3.4.24.35]
- APAF1 (100513283): apoptotic protease-activating factor 1 isoform X1 [K02084]
- BAD (100521065): LOW QUALITY PROTEIN: bcl2-associated agonist of cell death [K02158]
- BAX (396633): apoptosis regulator BAX isoform X1 [K02159]
- BCL2 (100049703): apoptosis regulator Bcl-2 isoform X1 [K02161]
- CALM1 (100154056): calmodulin [K02183]
- CALML4 (100519528): calmodulin-like 4 [K02183]
- CALM2 (100522926): calmodulin [K02183]
- CALML6 (100623661): LOW QUALITY PROTEIN: calmodulin-like protein 6 [K02183]
- CALML5 (100738118): calmodulin-like protein 5 [K02183]
- CALM3 (396838): calmodulin [K02183]
- CASP3 (397244): caspase-3 [K02187; EC 3.4.22.56]
- NFKB1 (751869): nuclear factor NF-kappa-B p105 subunit [K02580]
- PIK3R3 (100511937): phosphatidylinositol 3-kinase regulatory subunit gamma isoform X1 [K02649]
- PIK3R1 (100623707): phosphatidylinositol 3-kinase regulatory subunit alpha isoform X2 [K02649]
- PIK3R2 (100739510): phosphatidylinositol 3-kinase regulatory subunit beta [K02649]
- PIK3R5 (396851): phosphoinositide 3-kinase regulatory subunit 5 [K02649]
- PRKCA (397184): LOW QUALITY PROTEIN: protein kinase C alpha type [K02677; EC 2.7.11.13]
- HRAS (110259208): GTPase HRas isoform X1 [K02833]
- GSK3B (100126852): glycogen synthase kinase-3 beta [K03083; EC 2.7.11.26]
- TNF (397086): tumor necrosis factor [K03156]
- TNFRSF1A (397020): tumor necrosis factor receptor superfamily member 1A precursor [K03158]
- CD40 (397395): tumor necrosis factor receptor superfamily member 5 precursor [K03160]
- CD40LG (397231): CD40 ligand [K03161]
- TRAF2 (100513840): TNF receptor-associated factor 2 [K03173; EC 2.3.2.27]
- TRAF3 (100156979): TNF receptor-associated factor 3 isoform X1 [K03174]
- TRAF6 (396629): TNF receptor-associated factor 6 [K03175; EC 2.3.2.27]
- EIF2S1 (100155472): eukaryotic translation initiation factor 2 subunit 1 [K03237]
- HSPA1L (100144518): heat shock 70 kDa protein 1-like [K03283]
- HSPA8 (100511890): heat shock cognate 71 kDa protein [K03283]
- HSPA1B (396648): heat shock 70 kDa protein 1B [K03283]
- HSPA6 (396906): heat shock 70 kDa protein [K03283]
- HSPD1 (492279): 60 kDa heat shock protein, mitochondrial [K04077; EC 5.6.1.7]
- HSP90AB1 (396742): heat shock protein HSP 90-beta [K04079]
- HSP90AA1 (397028): heat shock protein HSP 90-alpha [K04079]
- PPP3CC (100158082): serine/threonine-protein phosphatase 2B catalytic subunit gamma isoform isoform X4 [K04348; EC 3.1.3.16]
- PPP3CB (396603): serine/threonine-protein phosphatase 2B catalytic subunit beta isoform isoform X3 [K04348; EC 3.1.3.16]
- PPP3CA (397241): serine/threonine-protein phosphatase 2B catalytic subunit alpha isoform [K04348; EC 3.1.3.16]
- RAP1A (100153199): ras-related protein Rap-1A isoform X1 [K04353]
- MAPK1 (100153927): mitogen-activated protein kinase 1 [K04371; EC 2.7.11.24]
- MAPK3 (445013): mitogen-activated protein kinase 3 [K04371; EC 2.7.11.24]
- ATF4 (100144302): cyclic AMP-dependent transcription factor ATF-4 [K04374]
- FOS (100144486): proto-oncogene c-Fos [K04379]
- FASLG (396726): tumor necrosis factor ligand superfamily member 6 [K04389]
- FAS (396826): tumor necrosis factor receptor superfamily member 6 precursor [K04390]
- CD14 (100037938): monocyte differentiation antigen CD14 precursor [K04391]
- RAC1 (100627149): ras-related C3 botulinum toxin substrate 1 [K04392]
- CDC42 (780428): cell division control protein 42 homolog [K04393]
- CASP6 (100517293): caspase-6 isoform X1 [K04396; EC 3.4.22.59]
- CASP7 (100156777): caspase-7 isoform X1 [K04397; EC 3.4.22.60]
- CASP8 (595105): caspase-8 [K04398; EC 3.4.22.61]
- CASP9 (100518913): caspase-9 isoform X1 [K04399; EC 3.4.22.62]
- TAB1 (100153785): TGF-beta-activated kinase 1 and MAP3K7-binding protein 1 [K04403]
- TAB2 (100156182): TGF-beta-activated kinase 1 and MAP3K7-binding protein 2 isoform X1 [K04404]
- MAP3K5 (100622769): mitogen-activated protein kinase kinase kinase 5 isoform X1 [K04426; EC 2.7.11.25]
- MAP3K7 (100135663): mitogen-activated protein kinase kinase kinase 7 [K04427; EC 2.7.11.25]
- MAP2K4 (100520100): dual specificity mitogen-activated protein kinase kinase 4 isoform X2 [K04430; EC 2.7.12.2]
- MAP2K7 (100520418): dual specificity mitogen-activated protein kinase kinase 7 isoform X5 [K04431; EC 2.7.12.2]
- MAP2K3 (110256149): dual specificity mitogen-activated protein kinase kinase 3 isoform X1 [K04432; EC 2.7.12.2]
- MAP2K6 (100625946): dual specificity mitogen-activated protein kinase kinase 6 isoform X1 [K04433; EC 2.7.12.2]
- MAPK10 (100521736): mitogen-activated protein kinase 10 isoform X3 [K04440; EC 2.7.11.24]
- MAPK9 (396609): mitogen-activated protein kinase 9 isoform X4 [K04440; EC 2.7.11.24]
- MAPK8 (396610): mitogen-activated protein kinase 8 isoform X1 [K04440; EC 2.7.11.24]
- MAPK13 (100155841): mitogen-activated protein kinase 13 isoform X1 [K04441; EC 2.7.11.24]
- MAPK14 (100156630): mitogen-activated protein kinase 14 isoform X1 [K04441; EC 2.7.11.24]
- MAPK11 (110260605): mitogen-activated protein kinase 11 isoform X1 [K04441; EC 2.7.11.24]
- MAPK12 (574062): mitogen-activated protein kinase 12 [K04441; EC 2.7.11.24]
- NFATC2 (100134969): nuclear factor of activated T-cells, cytoplasmic 2 [K04446, K17332]
- NFATC4 (100154469): nuclear factor of activated T-cells, cytoplasmic 4 isoform X1 [K04446]
- NFAT5 (100516737): nuclear factor of activated T-cells 5, tonicity-responsive [K04446]
- NFATC3 (100739450): nuclear factor of activated T-cells, cytoplasmic 3 isoform X1 [K04446, K17333]
- NFATC1 (397318): nuclear factor of activated T-cells, cytoplasmic 1 [K04446]
- JAK2 (397201): tyrosine-protein kinase JAK2 [K04447; EC 2.7.10.2]
- JUN (396913): transcription factor AP-1 [K04448]
- TP53 (397276): cellular tumor antigen p53 [K04451]
- DDIT3 (100240743): DNA damage-inducible transcript 3 protein [K04452]
- AKT1 (100126861): RAC-alpha serine/threonine-protein kinase [K04456; EC 2.7.11.1]
- AKT2 (100127478): RAC-beta serine/threonine-protein kinase [K04456; EC 2.7.11.1]
- AKT3 (100513811): RAC-gamma serine/threonine-protein kinase [K04456; EC 2.7.11.1]
- CHUK (100135662): inhibitor of nuclear factor kappa-B kinase subunit alpha [K04467; EC 2.7.11.10]
- RHOA (396849): transforming protein RhoA [K04513]
- CAMK2B (100516166): calcium/calmodulin-dependent protein kinase type II subunit beta isoform X1 [K04515; EC 2.7.11.17]
- CAMK2A (100626014): calcium/calmodulin-dependent protein kinase type II subunit alpha isoform X7 [K04515; EC 2.7.11.17]
- CAMK2G (397394): calcium/calmodulin-dependent protein kinase type II subunit gamma [K04515; EC 2.7.11.17]
- CAMK2D (397674): calcium/calmodulin-dependent protein kinase type II subunit delta [K04515; EC 2.7.11.17]
- IL1B2 (396565): interleukin 1, beta [K04519]
- IL1B (397122): interleukin-1 beta precursor [K04519]
- SOD2 (100154319): superoxide dismutase [Mn], mitochondrial [K04564; EC 1.15.1.1]
- BCL2L1 (397536): bcl-2-like protein 1 [K04570]
- STAT3 (733648): signal transducer and activator of transcription 3 [K04692]
- TNFSF10 (406191): tumor necrosis factor ligand superfamily member 10 [K04721]
- 100624226: tumor necrosis factor receptor superfamily member 10B-like isoform X1 [K04722]
- 100737977: tumor necrosis factor receptor superfamily member 10B-like [K04722]
- BID (594852): BH3-interacting domain death agonist [K04726]
- MYD88 (396646): myeloid differentiation primary response protein MyD88 [K04729]
- IRAK1 (396606): LOW QUALITY PROTEIN: interleukin-1 receptor-associated kinase 1 [K04730; EC 2.7.11.1]
- IRAK4 (100127166): interleukin-1 receptor-associated kinase 4 [K04733; EC 2.7.11.1]
- NFKBIA (406188): NF-kappa-B inhibitor alpha [K04734]
- RELA (100135665): transcription factor p65 [K04735]
- ITPR1 (397454): inositol 1,4,5-trisphosphate receptor type 1 isoform X1 [K04958]
- LBP (397303): lipopolysaccharide-binding protein precursor [K05399]
- LY96 (100125555): lymphocyte antigen 96 [K05400]
- TIRAP (100514174): toll/interleukin-1 receptor domain-containing adapter protein [K05403]
- IL6 (399500): interleukin-6 precursor [K05405]
- IL12A (397053): interleukin-12 subunit alpha [K05406]
- 100515857: C-C motif chemokine 3 [K05408]
- CCL3L1 (494459): C-C motif chemokine 3-like 1 precursor [K05408]
- TICAM2 (100520421): TIR domain-containing adapter molecule 2 [K05409]
- TBK1 (100125828): serine/threonine-protein kinase TBK1 [K05410; EC 2.7.11.10]
- IRF3 (396656): interferon regulatory factor 3 [K05411]
- IFN-ALPHA-13 (100152100): uncharacterized protein LOC100152100 precursor [K05414]
- IFN-ALPHA-15 (100152504): uncharacterized protein LOC100152504 precursor [K05414]
- 100153325: interferon alpha-2 precursor [K05414]
- 100153661: interferon alpha-14 precursor [K05414]
- IFN-ALPHA-8 (100153724): uncharacterized protein LOC100153724 precursor [K05414]
- IFN-ALPHA-17 (100154938): uncharacterized protein LOC100154938 precursor [K05414]
- IFN-ALPHA-10 (100156561): interferon-alpha-10 precursor [K05414]
- 100156936: interferon alpha-11 precursor [K05414]
- IFN-ALPHA-1 (100157352): interferon-alpha-1 precursor [K05414]
- IFN-ALPHA-16 (100157735): uncharacterized protein LOC100157735 precursor [K05414]
- IFN-ALPHA-9 (100157766): uncharacterized protein LOC100157766 precursor [K05414]
- IFN-ALPHA-5 (100303758): interferon, alpha 5 precursor [K05414]
- IFN-ALPHA-14 (100310804): interferon alpha [K05414]
- IFN-ALPHA-4 (100310805): interferon alpha [K05414]
- IFN-ALPHAOMEGA (100310806): interferon-alphaomega precursor [K05414]
- 100737904: interferon alpha-1-like [K05414]
- IFNA1 (397686): interferon alpha-1 precursor [K05414]
- IFNB1 (445459): interferon beta precursor [K05415]
- IL12B (397076): interleukin-12 subunit beta precursor [K05425]
- IL18 (397057): interleukin-18 precursor [K05482]
- 100525396: growth-regulated protein homolog gamma-like isoform X1 [K05505]
- CXCL2 (414904): C-X-C motif chemokine 2 precursor [K05505]
- NFE2L2 (100516343): nuclear factor erythroid 2-related factor 2 isoform X4 [K05638]
- ABCA1 (100152112): ATP-binding cassette sub-family A member 1 [K05641]
- ABCG1 (100620416): ATP-binding cassette sub-family G member 1 [K05679]
- SRC (100154503): proto-oncogene tyrosine-protein kinase Src isoform X3 [K05704; EC 2.7.10.2]
- PTK2 (102167153): focal adhesion kinase 1 isoform X1 [K05725; EC 2.7.10.2]
- VAV3 (100151826): LOW QUALITY PROTEIN: guanine nucleotide exchange factor VAV3 [K05730]
- VAV2 (100151931): guanine nucleotide exchange factor VAV2 isoform X1 [K05730]
- VAV1 (100519821): proto-oncogene vav [K05730]
- TICAM1 (100623776): TIR domain-containing adapter molecule 1 [K05842]
- LYN (100152890): tyrosine-protein kinase Lyn isoform X1 [K05854; EC 2.7.10.2]
- PLCB1 (100152679): 1-phosphatidylinositol 4,5-bisphosphate phosphodiesterase beta-1 isoform X1 [K05858; EC 3.1.4.11]
- PLCB2 (100157641): 1-phosphatidylinositol 4,5-bisphosphate phosphodiesterase beta-2 isoform X1 [K05858; EC 3.1.4.11]
- PLCB4 (100516581): 1-phosphatidylinositol 4,5-bisphosphate phosphodiesterase beta-4 isoform X1 [K05858; EC 3.1.4.11]
- PLCB3 (100525148): LOW QUALITY PROTEIN: 1-phosphatidylinositol 4,5-bisphosphate phosphodiesterase beta-3 [K05858; EC 3.1.4.11]
- 100511343: platelet glycoprotein 4-like [K06259]
- CD36 (733702): platelet glycoprotein 4 [K06259]
- PPP3R2 (100625117): calcineurin subunit B type 2 [K06268]
- PPP3R1 (100627903): calcineurin subunit B type 1 [K06268]
- PDPK1 (100192445): 3-phosphoinositide-dependent protein kinase 1 [K06276; EC 2.7.11.1]
- ICAM1 (396750): intercellular adhesion molecule 1 precursor [K06490]
- SELE (397508): E-selectin precursor [K06494]
- SELP (397150): P-selectin precursor [K06496]
- VCAM1 (396925): vascular cell adhesion protein 1 precursor [K06527]
- IKBKB (100101471): inhibitor of nuclear factor kappa-B kinase subunit beta [K07209; EC 2.7.11.10]
- IKBKG (100127355): NF-kappa-B essential modulator [K07210]
- IKBKE (100519508): inhibitor of nuclear factor kappa-B kinase subunit epsilon isoform X1 [K07211; EC 2.7.11.10]
- CYP1A1 (403103): cytochrome P450 1A1 [K07408; EC 1.14.14.1]
- CYP2J34 (100524750): cytochrome P450, family 2, subfamily J, polypeptide 34 [K07418; EC 1.14.14.1, 1.14.14.73, 1.14.14.74, 1.14.14.75]
- CYP2J93 (100524940): cytochrome P450 2J2 isoform X1 [K07418; EC 1.14.14.1, 1.14.14.73, 1.14.14.74, 1.14.14.75]
- CYP2J35 (100525112): cytochrome P450 2J2-like [K07418; EC 1.14.14.1, 1.14.14.73, 1.14.14.74, 1.14.14.75]
- CYP2J33 (100621407): cytochrome P450 2J2-like [K07418; EC 1.14.14.1, 1.14.14.73, 1.14.14.74, 1.14.14.75]
- 110261221: cytochrome P450 2J2-like [K07418; EC 1.14.14.1, 1.14.14.73, 1.14.14.74, 1.14.14.75]
- KRAS (100518251): GTPase KRas isoform X2 [K07827]
- NRAS (100739349): GTPase NRas precursor [K07828]
- RAP1B (100152555): ras-related protein Rap-1b [K07836]
- NOX1 (100739822): NADPH oxidase 1 isoform X1 [K08008]
- CYBA (397507): cytochrome b-245 light chain [K08009]
- NCF2 (100142665): neutrophil cytosol factor 2 [K08010]
- NCF1 (100134857): neutrophil cytosol factor 1 [K08011]
- NCF4 (100152055): neutrophil cytosol factor 4 isoform X3 [K08012]
- RXRA (397306): retinoic acid receptor RXR-alpha isoform X1 [K08524]
- RXRB (100156801): retinoic acid receptor RXR-beta [K08525]
- RXRG (445465): retinoic acid receptor RXR-gamma [K08526]
- PPARG (397671): peroxisome proliferator-activated receptor gamma [K08530]
- CYCS (100170131): cytochrome c [K08738]
- 100519295: cytochrome c [K08738]
- 100522842: cytochrome c [K08738]
- 100621347: cytochrome c [K08738]
- APOA1 (397691): apolipoprotein A-I preproprotein [K08757]
- APOA4 (397681): apolipoprotein A-IV [K08760]
- OLR1 (396724): oxidized low-density lipoprotein receptor 1 [K08763]
- ERN1 (100510978): serine/threonine-protein kinase/endoribonuclease IRE1 [K08852; EC 2.7.11.1, 3.1.26.-]
- EIF2AK3 (100513348): eukaryotic translation initiation factor 2-alpha kinase 3 [K08860; EC 2.7.11.1]
- XBP1 (100217386): X-box-binding protein 1 isoform XBP1(U) [K09027]
- ATF6 (100158076): cyclic AMP-dependent transcription factor ATF-6 alpha isoform X1 [K09054]
- POU2F2 (397105): POU domain, class 2, transcription factor 2 [K09364]
- POU2F1 (397501): POU domain, class 2, transcription factor 1 [K09364]
- POU2F3 (397514): POU domain, class 2, transcription factor 3 isoform X1 [K09364]
- IRF7 (100037289): interferon regulatory factor 7 [K09447]
- HSP90B1 (397191): endoplasmin precursor [K09487]
- HSPA4 (100524853): heat shock 70 kDa protein 4 [K09489]
- HSPA5 (407060): 78 kDa glucose-regulated protein isoform X2 [K09490; EC 5.6.1.10]
- CXCL8 (396880): interleukin-8 precursor [K10030]
- TLR2 (396623): toll-like receptor 2 precursor [K10159]
- TLR4 (399541): toll-like receptor 4 isoform 1 precursor [K10160]
- TLR6 (396621): toll-like receptor 6 [K10169]
- MIB2 (100511385): E3 ubiquitin-protein ligase MIB2 isoform X6 [K10645; EC 2.3.2.27]
- MIB1 (100628163): E3 ubiquitin-protein ligase MIB1 [K10645; EC 2.3.2.27]
- ERO1A (100192435): ERO1-like protein alpha precursor [K10950; EC 1.8.4.-]
- ARHGEF1 (100518073): rho guanine nucleotide exchange factor 1 isoform X11 [K12330]
- LDLR (396801): low-density lipoprotein receptor precursor [K12473]
- CCL5 (396613): C-C motif chemokine 5 precursor [K12499]
- TANK (100156366): LOW QUALITY PROTEIN: TRAF family member-associated NF-kappa-B activator [K12650]
- PYCARD (100522011): apoptosis-associated speck-like protein containing a CARD [K12799]
- NLRP3 (100514823): NACHT, LRR and PYD domains-containing protein 3 [K12800]
- NOS3 (397557): nitric oxide synthase, endothelial [K13242; EC 1.14.13.39]
- APOB (100523371): apolipoprotein B-100 [K14462]
- CCL2 (397422): C-C motif chemokine 2 precursor [K14624]
- ROCK2 (397445): rho-associated protein kinase 2 isoform X1 [K17388; EC 2.7.11.39]
- AGER (396591): advanced glycosylation end product-specific receptor precursor [K19722]
- VLDLR (733630): very low-density lipoprotein receptor precursor [K20053]
- CYBB (397108): cytochrome b-245 heavy chain precursor [K21421; EC 1.-.-.-]
- HSPA2 (100621324): LOW QUALITY PROTEIN: heat shock-related 70 kDa protein 2 [K26598]
